One subsystem of Gut microbiome atlas model msp_1179, a genome-scale metabolic model of unclassified Clostridiales 2 (metagenomic species pangenome msp_1179): 17 reactions.
The model file names no subsystems; reactions are grouped by the subsystem or pathway that their identifiers have in BiGG, VMH, KEGG or MetaCyc, so a group may be only a fragment of its pathway.

1. L-Tyrosine:tRNA(Tyr) ligase (AMP-forming), EC 6.1.1.1
   ATP + H+ + L-Tyrosine + tRNA(Tyr) → PPi + AMP + L-Tyrosyl-tRNA(Tyr)  (cytosol)

2. L-Alanine:tRNA(Ala) ligase (AMP-forming), EC 6.1.1.7
   ATP + L-Alanine + H+ + tRNA(Ala) → PPi + AMP + L-Alanyl-tRNA  (cytosol)

3. L-Arginine:tRNA(Arg) ligase (AMP-forming), EC 6.1.1.19
   ATP + L-Arginine + H+ + tRNA(Arg) → PPi + AMP + L-Arginyl-tRNA  (cytosol)

4. L-Asparagine:tRNA(Asn) ligase (AMP-forming), EC 6.1.1.22
   ATP + H+ + L-Asparagine + tRNA(Asn) → PPi + AMP + Asn-tRNA(Asn)  (cytosol)

5. L-Cysteine:tRNA(Cys) ligase (AMP-forming), EC 6.1.1.16
   ATP + H+ + L-Cysteine + tRNA(Cys) → PPi + AMP + L-Cysteinyl-tRNA(Cys)  (cytosol)

6. Glycine:tRNA(Gly) ligase (AMP-forming), EC 6.1.1.14
   ATP + Glycine + H+ + tRNA(Gly) → PPi + AMP + Glycyl-tRNA(Gly)  (cytosol)

7. L-Histidine:tRNA(His) ligase (AMP-forming), EC 6.1.1.21
   ATP + H+ + L-Histidine + tRNA(His) → PPi + AMP + L-Histidyl-tRNA(His)  (cytosol)

8. L-Isoleucine:tRNA(Ile) ligase (AMP-forming), EC 6.1.1.5
   ATP + H+ + L-Isoleucine + tRNA(Ile) → PPi + AMP + L-Isoleucyl-tRNA(Ile)  (cytosol)

9. L-Leucine:tRNA(Leu) ligase (AMP-forming), EC 6.1.1.4
   ATP + H+ + L-Leucine + tRNA(Leu) → PPi + AMP + L-Leucyl-tRNA  (cytosol)

10. L-Methionine:tRNAMet ligase (AMP-forming), EC 6.1.1.10
   ATP + L-Methionine + H+ + tRNA(Met) → PPi + AMP + L-Methionyl-tRNA  (cytosol)

11. L-Phenylalanine:tRNA(Ala) ligase (AMP-forming), EC 6.1.1.20
   ATP + L-Phenylalanine + H+ + tRNA(Phe) → PPi + AMP + L-Phenylalanyl-tRNA(Phe)  (cytosol)

12. L-Proline:tRNA(Pro) ligase (AMP-forming), EC 6.1.1.15
   ATP + H+ + L-Proline + tRNA(Pro) → PPi + AMP + L-Prolyl-tRNA(Pro)  (cytosol)

13. L-Serine:tRNA(Ser) ligase (AMP-forming), EC 6.1.1.11
   ATP + L-Serine + tRNA(Ser) → PPi + AMP + L-Seryl-tRNA(Ser)  (cytosol)

14. L-Threonine:tRNA(Thr) ligase (AMP-forming), EC 6.1.1.3
   ATP + L-Threonine + tRNA(Thr) → PPi + AMP + L-Threonyl-tRNA(Thr)  (cytosol)

15. L-Tryptophan -tRNA(Trp) ligase (AMP-forming), EC 6.1.1.2
   ATP + L-Tryptophan + H+ + tRNA(Trp) → PPi + AMP + L-Tryptophanyl-tRNA(Trp)  (cytosol)

16. L-Valine:tRNAVal ligase (AMP-forming), EC 6.1.1.9
   ATP + H+ + L-Valine + tRNA(Val) → PPi + AMP + L-Valyl-tRNA(Val)  (cytosol)

17. L-Aspartate:tRNA(Asp) ligase (AMP-forming), EC 6.1.1.12, 6.1.1.23
   ATP + L-Aspartate + H+ + tRNA(Asp) → PPi + AMP + L-Aspartyl-tRNA(Asp)  (cytosol)

Subsystem: Aminoacyl-tRNA biosynthesis